Pathway: Arginine and proline metabolism - Brucella intermedia
KEGG pathway oin00330
Organism: Brucella intermedia (Prokaryotes > Bacteria > Alphaproteobacteria > Brucella)
The steps and any description are KEGG's general ones. This genome's genes are matched to them by orthology.
Class: Metabolism > Amino acid metabolism

Proline biosynthesis, glutamate => proline (module M00015, complete in this genome):
1. L-Glutamate => L-Glutamyl 5-phosphate. ATP + L-Glutamate <=> ADP + L-Glutamyl 5-phosphate (R00239, EC 2.7.2.11). Catalysed by glutamate 5-kinase: IAR37_00895.
2. L-Glutamyl 5-phosphate => L-Glutamate 5-semialdehyde. L-Glutamate 5-semialdehyde + Orthophosphate + NADP+ <=> L-Glutamyl 5-phosphate + NADPH + H+ (R03313, EC 1.2.1.41). Catalysed by glutamate-5-semialdehyde dehydrogenase: IAR37_00890.
3. L-Glutamate 5-semialdehyde <=> (S)-1-Pyrroline-5-carboxylate. L-Glutamate 5-semialdehyde <=> (S)-1-Pyrroline-5-carboxylate + H2O (R03314). Non-enzymatic.
4. (S)-1-Pyrroline-5-carboxylate <=> L-Proline. L-Proline + NADP+ <=> (S)-1-Pyrroline-5-carboxylate + NADPH + H+ (R01251, EC 1.5.1.2). Catalysed by pyrroline-5-carboxylate reductase: IAR37_16050.

Polyamine biosynthesis, arginine => ornithine => putrescine (module M00134, complete in this genome):
1. L-Arginine => L-Ornithine. L-Arginine + H2O <=> L-Ornithine + Urea (R00551, EC 3.5.3.1). Catalysed by arginase: rocF (IAR37_12080).
2. L-Ornithine => Putrescine. L-Ornithine <=> Putrescine + CO2 (R00670, EC 4.1.1.17). Catalysed by ornithine decarboxylase: IAR37_14710.

Proline degradation, proline => glutamate (module M00970, complete in this genome):
1. L-Proline => (S)-1-Pyrroline-5-carboxylate. L-Proline + Quinone <=> (S)-1-Pyrroline-5-carboxylate + Hydroquinone (R01253, EC 1.5.5.2). Catalysed by RHH-type transcriptional regulator, proline utilization regulon repressor / proline dehydrogenase / delta 1-pyrroline-5-carboxylate dehydrogenase: putA (IAR37_17075).
2. (S)-1-Pyrroline-5-carboxylate <=> L-Glutamate 5-semialdehyde. L-Glutamate 5-semialdehyde <=> (S)-1-Pyrroline-5-carboxylate + H2O (R03314). Non-enzymatic.
3. L-Glutamate 5-semialdehyde => L-Glutamate. L-Glutamate 5-semialdehyde + NADP+ + H2O <=> L-Glutamate + NADPH + H+ (R13148, EC 1.2.1.88). Catalysed by RHH-type transcriptional regulator, proline utilization regulon repressor / proline dehydrogenase / delta 1-pyrroline-5-carboxylate dehydrogenase: putA.

Further reactions:
- Agmatine => Putrescine. Agmatine + H2O <=> Putrescine + Urea (R01157, EC 3.5.3.11). Catalysed by agmatinase: speB (IAR37_07080).
- N4-Acetylaminobutanal => 4-Acetamidobutanoate. N4-Acetylaminobutanal + NAD+ + H2O <=> 4-Acetamidobutanoate + NADH + H+ (R05050, EC 1.2.1.3). Catalysed by aldehyde dehydrogenase (NAD+): IAR37_12955, IAR37_17395, IAR37_20960.
- gamma-L-Glutamylputrescine => gamma-Glutamyl-gamma-aminobutyraldehyde. gamma-L-Glutamylputrescine + H2O + Oxygen <=> gamma-Glutamyl-gamma-aminobutyraldehyde + Ammonia + Hydrogen peroxide (R07415, EC 1.4.3.-). Catalysed by gamma-glutamylputrescine oxidase: IAR37_16170, IAR37_19785.
- (S)-1-Pyrroline-5-carboxylate <=> L-Proline. L-Proline + NAD+ <=> (S)-1-Pyrroline-5-carboxylate + NADH + H+ (R01248, EC 1.5.1.2). Catalysed by pyrroline-5-carboxylate reductase: IAR37_16050.
- 4-Guanidinobutanamide => 4-Guanidinobutanoate. 4-Guanidinobutanamide + H2O <=> 4-Guanidinobutanoate + Ammonia (R03180, EC 3.5.1.4). Catalysed by amidase: IAR37_14705, IAR37_15830.
- Octopine => L-Arginine. Octopine + H2O + Acceptor <=> L-Arginine + Pyruvate + Reduced acceptor (R12707). Catalysed by octopine oxidase subunit A: IAR37_21370; octopine oxidase subunit B: IAR37_21360.
- L-Arginine => 5-Guanidino-2-oxopentanoate. L-Arginine + Pyruvate <=> 5-Guanidino-2-oxopentanoate + L-Alanine (R08197, EC 2.6.1.84). Catalysed by arginine:pyruvate transaminase: IAR37_19830.
- 4-Aminobutyraldehyde => 4-Aminobutanoate. 4-Aminobutyraldehyde + NADP+ + H2O <=> 4-Aminobutanoate + NADPH + H+ (R01986, EC 1.2.1.3). Catalysed by aldehyde dehydrogenase (NAD+): IAR37_12955, IAR37_17395, IAR37_20960.
- 4-Aminobutyraldehyde => 4-Aminobutanoate. 4-Aminobutyraldehyde + NAD+ + H2O <=> 4-Aminobutanoate + NADH + H+ (R02549, EC 1.2.1.3). Catalysed by aldehyde dehydrogenase (NAD+): IAR37_12955, IAR37_17395, IAR37_20960.
- Putrescine => N-Acetylputrescine. Acetyl-CoA + Putrescine <=> CoA + N-Acetylputrescine (R01154, EC 2.3.1.57). Catalysed by diamine N-acetyltransferase: IAR37_14870.
- Carboxyspermidine => Spermidine. Carboxyspermidine <=> Spermidine + CO2 (R09081, EC 4.1.1.96). Catalysed by carboxynorspermidine decarboxylase: nspC (IAR37_04880).
- Creatinine <=> Creatine. Creatinine + H2O <=> Creatine (R01884, EC 3.5.2.10). Catalysed by creatinine amidohydrolase: IAR37_12525, IAR37_13895, IAR37_16975.
- Creatinine => N-Methylhydantoin. Creatinine + H2O <=> N-Methylhydantoin + Ammonia (R02922, EC 3.5.4.21). Catalysed by cytosine/creatinine deaminase: IAR37_16960, IAR37_19630.
- N-Methylhydantoin <=> N-Carbamoylsarcosine. ATP + N-Methylhydantoin + 2 H2O <=> ADP + Orthophosphate + N-Carbamoylsarcosine (R03187, EC 3.5.2.14). Catalysed by N-methylhydantoinase A: IAR37_13945; N-methylhydantoinase B: IAR37_13940.
- L-Glutamate 5-semialdehyde => L-Glutamate. L-Glutamate 5-semialdehyde + NAD+ + H2O <=> L-Glutamate + NADH + H+ (R00245, EC 1.2.1.88). Catalysed by RHH-type transcriptional regulator, proline utilization regulon repressor / proline dehydrogenase / delta 1-pyrroline-5-carboxylate dehydrogenase: putA.
- (S)-1-Pyrroline-5-carboxylate => L-Glutamate. (S)-1-Pyrroline-5-carboxylate + NAD+ + 2 H2O <=> L-Glutamate + NADH + H+ (R00707, EC 1.2.1.88). Catalysed by RHH-type transcriptional regulator, proline utilization regulon repressor / proline dehydrogenase / delta 1-pyrroline-5-carboxylate dehydrogenase: putA.
- L-1-Pyrroline-3-hydroxy-5-carboxylate => Hydroxyproline. Hydroxyproline + NAD+ <=> L-1-Pyrroline-3-hydroxy-5-carboxylate + NADH + H+ (R03291, EC 1.5.1.2). Catalysed by pyrroline-5-carboxylate reductase: IAR37_16050.
- L-1-Pyrroline-3-hydroxy-5-carboxylate => Hydroxyproline. Hydroxyproline + NADP+ <=> L-1-Pyrroline-3-hydroxy-5-carboxylate + NADPH + H+ (R03293, EC 1.5.1.2). Catalysed by pyrroline-5-carboxylate reductase: IAR37_16050.
- L-4-Hydroxyglutamate semialdehyde => L-erythro-4-Hydroxyglutamate. L-erythro-4-Hydroxyglutamate + NADH + H+ <=> L-4-Hydroxyglutamate semialdehyde + NAD+ + H2O (R05051, EC 1.2.1.88). Catalysed by RHH-type transcriptional regulator, proline utilization regulon repressor / proline dehydrogenase / delta 1-pyrroline-5-carboxylate dehydrogenase: putA.
- L-erythro-4-Hydroxyglutamate => (4R)-4-Hydroxy-2-oxoglutarate. L-erythro-4-Hydroxyglutamate + 2-Oxoglutarate <=> (4R)-4-Hydroxy-2-oxoglutarate + L-Glutamate (R05052, EC 2.6.1.1). Catalysed by aspartate aminotransferase: IAR37_11340, IAR37_13935.
- L-erythro-4-Hydroxyglutamate => (4R)-4-Hydroxy-2-oxoglutarate. D-Aspartate + (4R)-4-Hydroxy-2-oxoglutarate <=> Oxaloacetate + L-erythro-4-Hydroxyglutamate (R05053, EC 2.6.1.21). Catalysed by D-alanine transaminase: IAR37_12275, IAR37_18430.
- L-1-Pyrroline-3-hydroxy-5-carboxylate => L-erythro-4-Hydroxyglutamate. L-1-Pyrroline-3-hydroxy-5-carboxylate + NAD+ + 2 H2O <=> L-erythro-4-Hydroxyglutamate + NADH + H+ (R04444, EC 1.2.1.88). Catalysed by RHH-type transcriptional regulator, proline utilization regulon repressor / proline dehydrogenase / delta 1-pyrroline-5-carboxylate dehydrogenase: putA.
- L-1-Pyrroline-3-hydroxy-5-carboxylate => L-erythro-4-Hydroxyglutamate. L-1-Pyrroline-3-hydroxy-5-carboxylate + NADP+ + 2 H2O <=> L-erythro-4-Hydroxyglutamate + NADPH + H+ (R04445, EC 1.2.1.88). Catalysed by RHH-type transcriptional regulator, proline utilization regulon repressor / proline dehydrogenase / delta 1-pyrroline-5-carboxylate dehydrogenase: putA.
- L-Ornithine <=> L-Proline. L-Ornithine <=> L-Proline + Ammonia (R00671, EC 4.3.1.12). Catalysed by ornithine cyclodeaminase: IAR37_12075.
- Peptide => L-Proline. Peptide + H2O <=> L-Proline + Peptide (R00135, EC 3.4.11.5). Catalysed by proline iminopeptidase: pip (IAR37_04715), pip (IAR37_15480).
- trans-3-Hydroxy-L-proline => 1-Pyrroline-2-carboxylate. trans-3-Hydroxy-L-proline <=> 1-Pyrroline-2-carboxylate + H2O (R04374, EC 4.2.1.77). Catalysed by trans-L-3-hydroxyproline dehydratase: IAR37_04890.
- Carboxynorspermidine => Norspermidine. Carboxynorspermidine <=> Norspermidine + CO2 (R09082, EC 4.1.1.96). Catalysed by carboxynorspermidine decarboxylase: nspC.

Modules complete in this genome:
- Polyamine biosynthesis, arginine => ornithine => putrescine (M00134)
- Proline biosynthesis, glutamate => proline (M00015)
- Proline degradation, proline => glutamate (M00970)
